Organism: Acinetobacter higginsii. Proteins placed by automatic annotation (unreviewed entries).

Sub-pathway: (S)-tetrahydrodipicolinate from L-aspartate
Step 1 of 4: aspartate kinase (EC 2.7.2.4). Genes: F902_03118 (N9RD94)
  L-aspartate + ATP = 4-phospho-L-aspartate + ADP [RHEA:23776]
Step 2 of 4: aspartate-semialdehyde dehydrogenase (EC 1.2.1.11). Genes: asd (F902_00223, N9RVQ1)
  L-aspartate 4-semialdehyde + phosphate + NADP(+) = 4-phospho-L-aspartate + NADPH + H(+) [RHEA:24284]
Step 3 of 4: 4-hydroxy-tetrahydrodipicolinate synthase (EC 4.3.3.7). Genes: dapA (F902_01170, N9TAJ4)
  L-aspartate 4-semialdehyde + pyruvate = (2S,4S)-4-hydroxy-2,3,4,5-tetrahydrodipicolinate + H2O + H(+) [RHEA:34171]
Step 4 of 4: 4-hydroxy-tetrahydrodipicolinate reductase (EC 1.17.1.8). Genes: dapB (F902_01194, N9T0P6)
  (S)-2,3,4,5-tetrahydrodipicolinate + NAD(+) + H2O = (2S,4S)-4-hydroxy-2,3,4,5-tetrahydrodipicolinate + NADH + H(+) [RHEA:35323]
  (S)-2,3,4,5-tetrahydrodipicolinate + NADP(+) + H2O = (2S,4S)-4-hydroxy-2,3,4,5-tetrahydrodipicolinate + NADPH + H(+) [RHEA:35331]

Sub-pathway: LL-2,6-diaminopimelate from (S)-tetrahydrodipicolinate (succinylase route)
Step 1 of 3: 2,3,4,5-tetrahydropyridine-2,6-dicarboxylate N-succinyltransferase (EC 2.3.1.117). Genes: dapD (F902_03192, N9SYH3)
  (S)-2,3,4,5-tetrahydrodipicolinate + succinyl-CoA + H2O = (S)-2-succinylamino-6-oxoheptanedioate + CoA [RHEA:17325]
Step 3 of 3: succinyl-diaminopimelate desuccinylase (EC 3.5.1.18). Genes: dapE (F902_03955, N9SEW1)
  N-succinyl-(2S,6S)-2,6-diaminopimelate + H2O = (2S,6S)-2,6-diaminopimelate + succinate [RHEA:22608]

Sub-pathway: DL-2,6-diaminopimelate from LL-2,6-diaminopimelate
Step 1 of 1: diaminopimelate epimerase (EC 5.1.1.7). Genes: dapF (F902_03309, N9SX84)
  (2S,6S)-2,6-diaminopimelate = meso-2,6-diaminopimelate [RHEA:15393]

Sub-pathway: L-lysine from DL-2,6-diaminopimelate
Step 1 of 1: diaminopimelate decarboxylase (EC 4.1.1.20). Genes: lysA (F902_03310, N9RZI0)
  meso-2,6-diaminopimelate + H(+) = L-lysine + CO2 [RHEA:15101]

Pathway: L-lysine biosynthesis via DAP pathway (amino-acid biosynthesis) in Acinetobacter higginsii.
